Menaquinone biosynthesis in Halolamina pelagica

Class: Quinol/quinone metabolism. Proteins placed by automatic annotation (unreviewed entries).

Sub-pathway: menaquinol from 1,4-dihydroxy-2-naphthoate
Step 1 of 2: 1,4-dihydroxy-2-naphthoate polyprenyltransferase (EC 2.5.1.74). Genes: menA (SY89_02221, A0A0P7HD13), menA (SAMN05216277_101424, A0A1I5MWN7)
  an all-trans-polyprenyl diphosphate + 1,4-dihydroxy-2-naphthoate + H(+) = a 2-demethylmenaquinol + CO2 + diphosphate [RHEA:26478]

Not placed at a step:
Member: o-succinylbenzoate synthase (EC 4.2.1.113). Genes: menC (SY89_02222, A0A0N8I069), menC (SAMN05216277_101423, A0A1I5MWL7)
  (1R,6R)-6-hydroxy-2-succinyl-cyclohexa-2,4-diene-1-carboxylate = 2-succinylbenzoate + H2O [RHEA:10196]
Member: 2-succinyl-5-enolpyruvyl-6-hydroxy-3-cyclohexene-1-carboxylic-acid synthase (EC 2.2.1.9). Genes: menD (SAMN05216277_101426, A0A1I5MVQ1)
  isochorismate + 2-oxoglutarate + H(+) = 5-enolpyruvoyl-6-hydroxy-2-succinyl-cyclohex-3-ene-1-carboxylate + CO2 [RHEA:25593]
Member: 1,4-dihydroxy-2-naphthoyl-CoA synthase (EC 4.1.3.36). Genes: menB (SY89_02220, A0A0P7HWN1), menB (SAMN05216277_101425, A0A1I5MVH9)
  2-succinylbenzoyl-CoA + H(+) = 1,4-dihydroxy-2-naphthoyl-CoA + H2O [RHEA:26562]
